L-leucine degradation in Anseranas semipalmata

Class: Amino-acid degradation. Proteins placed by automatic annotation (unreviewed entries).

Sub-pathway: (S)-3-hydroxy-3-methylglutaryl-CoA from 3-isovaleryl-CoA
Step 1 of 3: isovaleryl-CoA dehydrogenase (EC 1.3.8.4); short-chain acyl-CoA dehydrogenase (EC 1.3.8.1). Genes: Ivd (ANSSEM_R11014, A0A7K9VF96)
  3-methylbutanoyl-CoA + oxidized [electron-transfer flavoprotein] + H(+) = 3-methylbut-2-enoyl-CoA + reduced [electron-transfer flavoprotein] [RHEA:12276]
  hexanoyl-CoA + oxidized [electron-transfer flavoprotein] + H(+) = (2E)-hexenoyl-CoA + reduced [electron-transfer flavoprotein] [RHEA:43464]
  butanoyl-CoA + oxidized [electron-transfer flavoprotein] + H(+) = (2E)-butenoyl-CoA + reduced [electron-transfer flavoprotein] [RHEA:24004]
  pentanoyl-CoA + oxidized [electron-transfer flavoprotein] + H(+) = (2E)-pentenoyl-CoA + reduced [electron-transfer flavoprotein] [RHEA:43456]
Step 2 of 3: methylcrotonoyl-CoA carboxylase (EC 6.4.1.4). Genes: Mccc2_0 (ANSSEM_R13850, A0A7K9URQ4), Mccc2_1 (ANSSEM_R11559, A0A7K9VBC9)
  3-methylbut-2-enoyl-CoA + hydrogencarbonate + ATP = 3-methyl-(2E)-glutaconyl-CoA + ADP + phosphate + H(+) [RHEA:13589]
